FAD biosynthesis in Actinomyces glycerinitolerans

Class: Cofactor biosynthesis. Proteins placed by automatic annotation (unreviewed entries).

Sub-pathway: FAD from FMN
Step 1 of 1: FAD synthase (EC 2.7.7.2); riboflavin kinase (EC 2.7.1.26). Genes: ACGLYG10_2691 (A0A1M4S2R9)
  FMN + ATP + H(+) = FAD + diphosphate [RHEA:17237]
  riboflavin + ATP = FMN + ADP + H(+) [RHEA:14357]
